Pathway: Phenylalanine, tyrosine and tryptophan biosynthesis - Mycolicibacterium chitae
KEGG pathway mcht00400
Organism: Mycolicibacterium chitae (Prokaryotes > Bacteria > Actinomycetota > Mycolicibacterium)
Projected from a reference pathway through KEGG orthologs, so not all of it need apply to this organism.
Class: Metabolism > Amino acid metabolism

[Shikimate pathway, phosphoenolpyruvate + erythrose-4P => chorismate (module M00022, complete in this genome)]
1) Phosphoenolpyruvate + D-Erythrose 4-phosphate => 2-Dehydro-3-deoxy-D-arabino-heptonate 7-phosphate. Phosphoenolpyruvate + D-Erythrose 4-phosphate + H2O <=> 2-Dehydro-3-deoxy-D-arabino-heptonate 7-phosphate + Orthophosphate (R01826, EC 2.5.1.54). Catalysed by 3-deoxy-7-phosphoheptulonate synthase: aroG (MCHIJ_34540), MCHIJ_52020.
2) 2-Dehydro-3-deoxy-D-arabino-heptonate 7-phosphate => 3-Dehydroquinate. 2-Dehydro-3-deoxy-D-arabino-heptonate 7-phosphate <=> 3-Dehydroquinate + Orthophosphate (R03083, EC 4.2.3.4). Catalysed by 3-dehydroquinate synthase: aroB (MCHIJ_42190).
3) 3-Dehydroquinate <=> 3-Dehydroshikimate. 3-Dehydroquinate <=> 3-Dehydroshikimate + H2O (R03084, EC 4.2.1.10). Catalysed by 3-dehydroquinate dehydratase II: aroQ (MCHIJ_49590).
4) 3-Dehydroshikimate <=> Shikimate. Reaction R02413. No gene is listed for this step.
5) Shikimate => Shikimate 3-phosphate. ATP + Shikimate <=> ADP + Shikimate 3-phosphate (R02412, EC 2.7.1.71). Catalysed by shikimate kinase: aroK_2 (MCHIJ_42200).
6) Shikimate 3-phosphate <=> 5-O-(1-Carboxyvinyl)-3-phosphoshikimate. Phosphoenolpyruvate + Shikimate 3-phosphate <=> Orthophosphate + 5-O-(1-Carboxyvinyl)-3-phosphoshikimate (R03460, EC 2.5.1.19). Catalysed by 3-phosphoshikimate 1-carboxyvinyltransferase: aroA (MCHIJ_49850).
7) 5-O-(1-Carboxyvinyl)-3-phosphoshikimate => Chorismate. 5-O-(1-Carboxyvinyl)-3-phosphoshikimate <=> Chorismate + Orthophosphate (R01714, EC 4.2.3.5). Catalysed by chorismate synthase: aroC (MCHIJ_42210).

[Tryptophan biosynthesis, chorismate => tryptophan (module M00023, partly present)]
1) Chorismate => Anthranilate. Chorismate + Ammonia <=> Anthranilate + Pyruvate + H2O (R00985, EC 4.1.3.27). Catalysed by anthranilate synthase component I: trpE (MCHIJ_40440). Alternatively: Chorismate + L-Glutamine <=> Anthranilate + Pyruvate + L-Glutamate (R00986, EC 4.1.3.27). Catalysed by anthranilate synthase component I: trpE.
2) Anthranilate <=> N-(5-Phospho-D-ribosyl)anthranilate. N-(5-Phospho-D-ribosyl)anthranilate + Diphosphate <=> Anthranilate + 5-Phospho-alpha-D-ribose 1-diphosphate (R01073, EC 2.4.2.18). Catalysed by anthranilate phosphoribosyltransferase: trpD (MCHIJ_34390).
3) N-(5-Phospho-D-ribosyl)anthranilate <=> 1-(2-Carboxyphenylamino)-1-deoxy-D-ribulose 5-phosphate (R03509, EC 5.3.1.24). Catalysed by phosphoribosyl isomerase A: priA_1 (MCHIJ_40500).
4) 1-(2-Carboxyphenylamino)-1-deoxy-D-ribulose 5-phosphate <=> Indoleglycerol phosphate. 1-(2-Carboxyphenylamino)-1-deoxy-D-ribulose 5-phosphate <=> Indoleglycerol phosphate + CO2 + H2O (R03508, EC 4.1.1.48). Catalysed by indole-3-glycerol phosphate synthase: trpC (MCHIJ_40420).
5) Indoleglycerol phosphate <=> L-Tryptophan. L-Serine + Indoleglycerol phosphate <=> L-Tryptophan + D-Glyceraldehyde 3-phosphate + H2O (R02722, EC 4.2.1.20). Catalysed by tryptophan synthase alpha chain: trpA (MCHIJ_40400); tryptophan synthase beta chain: trpB (MCHIJ_40410).

[Phenylalanine biosynthesis, chorismate => phenylpyruvate => phenylalanine (module M00024, partly present)]
1) Chorismate <=> Prephenate (R01715, EC 5.4.99.5). Catalysed by chorismate mutase: MCHIJ_23360.
2) Prephenate => Phenylpyruvate. Prephenate <=> Phenylpyruvate + H2O + CO2 (R01373, EC 4.2.1.51). Catalysed by prephenate dehydratase: pheA (MCHIJ_16320).
3) Phenylpyruvate <=> L-Phenylalanine. L-Phenylalanine + 2-Oxoglutarate <=> Phenylpyruvate + L-Glutamate (R00694, EC 2.6.1.9). Catalysed by histidinol-phosphate aminotransferase: hisC (MCHIJ_40530), pat (MCHIJ_17030).

[Tyrosine biosynthesis, chorismate => HPP => tyrosine (module M00025, partly present)]
1) Chorismate <=> Prephenate. Reaction R01715 (MCHIJ_23360), as in step 1 of module M00024.
2) Prephenate <=> 3-(4-Hydroxyphenyl)pyruvate. Prephenate + NAD+ <=> 3-(4-Hydroxyphenyl)pyruvate + CO2 + NADH + H+ (R01728, EC 1.3.1.12). Catalysed by prephenate dehydrogenase: tyrA (MCHIJ_17260).
3) 3-(4-Hydroxyphenyl)pyruvate <=> L-Tyrosine. L-Tyrosine + 2-Oxoglutarate <=> 3-(4-Hydroxyphenyl)pyruvate + L-Glutamate (R00734, EC 2.6.1.9). Catalysed by histidinol-phosphate aminotransferase: hisC, pat.

[Further reactions]
* L-Arogenate => L-Phenylalanine. L-Arogenate <=> L-Phenylalanine + H2O + CO2 (R00691, EC 4.2.1.51). Catalysed by prephenate dehydratase: pheA.
* Indoleglycerol phosphate <=> Indole. Indoleglycerol phosphate <=> Indole + D-Glyceraldehyde 3-phosphate (R02340, EC 4.2.1.20). Catalysed by tryptophan synthase alpha chain: trpA; tryptophan synthase beta chain: trpB.
* Indole => L-Tryptophan. L-Serine + Indole <=> L-Tryptophan + H2O (R00674, EC 4.2.1.20). Catalysed by tryptophan synthase alpha chain: trpA; tryptophan synthase beta chain: trpB.

[Modules complete in this genome]
* Shikimate pathway, phosphoenolpyruvate + erythrose-4P => chorismate (M00022)
